Organism: Maribellus comscasis. Proteins placed by automatic annotation (unreviewed entries).

Sub-pathway: UMP from uridine
Step 1 of 1: uridine/cytidine kinase (EC 2.7.1.48). Genes: GM418_01365 (A0A6I6JMF5)
  cytidine + ATP = CMP + ADP + H(+) [RHEA:24674]
  uridine + ATP = UMP + ADP + H(+) [RHEA:16825]

Pathway: UMP biosynthesis via salvage pathway (pyrimidine metabolism) in Maribellus comscasis.
